N-acetylmuramate degradation in Pedobacter westerhofensis

Class: Amino-sugar metabolism. Proteins placed by automatic annotation (unreviewed entries).

Member: N-acetylmuramic acid 6-phosphate etherase (EC 4.2.1.126). Genes: murQ (SAMN06265348_103148, A0A521C1H6)
  N-acetyl-D-muramate 6-phosphate + H2O = N-acetyl-D-glucosamine 6-phosphate + (R)-lactate [RHEA:26410]
